Organism: Callithrix jacchus

Ligands in cell-cell communication lists:
ARTN: listed by ConnectomeDB2025; inferred from the human pair; PMID 30853893, 9883723

Receptor: GFRA3